Hexose metabolism in Edaphobacter aggregans

Class: Carbohydrate metabolism. Proteins placed by automatic annotation (unreviewed entries).

Member: aldose 1-epimerase (EC 5.1.3.3). Genes: EDE15_1840 (A0A3R9NWK8)
  alpha-D-glucose = beta-D-glucose [RHEA:10264]
